Lipid metabolism > sphingolipid biosynthesis > sphingosine transfer protein
Digitaria exilis, MapMan bin assignment (PLAZA 5.0)

Identifier: 5.4.7
Parent bin: Lipid metabolism > sphingolipid biosynthesis

Genes assigned to this bin (4):
- Dexi9A01G0006230
- Dexi9A01G0011530
- Dexi9B01G0005930
- Dexi9B01G0011070
